MapMan bin: RNA processing > messenger ribonucleoparticle (mRNP) export > TREX/THO mRNP trafficking complex > mRNA export adaptor activities > mRNA-binding adaptor (ALY/Tho4)
Species: Trifolium pratense
Database: MapMan bin assignment (PLAZA 5.0)
Identifier: 16.10.1.2.1
Parent bin: RNA processing > messenger ribonucleoparticle (mRNP) export > TREX/THO mRNP trafficking complex > mRNA export adaptor activities

Genes assigned to this bin (3):
- TPR.G10213
- TPR.G24922
- TPR.G15504
